Organism: Streptomyces rubrolavendulae. Proteins placed by automatic annotation (unreviewed entries).

Sub-pathway: protein N(6)-(lipoyl)lysine from octanoyl-[acyl-carrier-protein]
Step 1 of 2: lipoyl(octanoyl) transferase (EC 2.3.1.181). Genes: lipB (A4G23_01375, A0A1D8FZD7)
  octanoyl-[ACP] + L-lysyl-[protein] = N(6)-octanoyl-L-lysyl-[protein] + holo-[ACP] + H(+) [RHEA:17665]
Step 2 of 2: lipoyl synthase (EC 2.8.1.8). Genes: lipA (A4G23_01376, A0A1D8FZH5)
  [[Fe-S] cluster scaffold protein carrying a second [4Fe-4S](2+) cluster] + N(6)-octanoyl-L-lysyl-[protein] + 2 oxidized [2Fe-2S]-[ferredoxin] + 2 S-adenosyl-L-methionine + 4 H(+) = [[Fe-S] cluster scaffold protein] + N(6)-[(R)-dihydrolipoyl]-L-lysyl-[protein] + 4 Fe(3+) + 2 hydrogen sulfide + 2 5'-deoxyadenosine + 2 L-methionine + 2 reduced [2Fe-2S]-[ferredoxin] [RHEA:16585]

Pathway: protein lipoylation via endogenous pathway (protein modification) in Streptomyces rubrolavendulae.
